threonine degradation III (to methylglyoxal)

Organism: Sorghum bicolor
Source: SorghumCyc 1.0.1 (computationally predicted pathway/genome database)

Reaction steps:
1. L-threonine + NAD+ => 2-amino-3-oxobutanoate + NADH (EC 1.1.1.103; THREODEHYD-RXN)
   enzyme: L-threonine 3-dehydrogenase, encoded by Sb07g019260.2 (SB07G019260.2), Sb07g019260.1 (SB07G019260.1), Sb07g006220.1 (SB07G006220.1), Sb07g000970.1 (SB07G000970.1), Sb06g029150.1 (SB06G029150.1), Sb06g008990.1 (SB06G008990.1), Sb05g020410.1 (SB05G020410.1), Sb04g036490.1 (SB04G036490.1), Sb03g034820.1 (SB03G034820.1), Sb02g029120.1 (SB02G029120.1), Sb02g029090.1 (SB02G029090.1), Sb02g026730.1 (SB02G026730.1), Sb02g026720.1 (SB02G026720.1), Sb01g050560.1 (SB01G050560.1)
2. 2-amino-3-oxobutanoate => aminoacetone + CO2 (THREOSPON-RXN; spontaneous)
3. aminoacetone + H2O + O2 => ammonia + methylglyoxal + H2O2 (EC 1.4.3.6; AMACETOXID-RXN)
   enzyme: histamine oxidase, putative, encoded by Sb02g007930.1 (SB02G007930.1), Sb02g031550.1 (SB02G031550.1), Sb02g036990.1 (SB02G036990.1), Sb06g004290.1 (SB06G004290.1), Sb06g020020.1 (SB06G020020.1), Sb04g028410.1 (SB04G028410.1)
   enzyme: unnamed (annotated "amine metabolic process"), encoded by Sb02g036980.1 (SB02G036980.1)

Genes (21): Sb07g019260.2, Sb07g019260.1, Sb07g006220.1, Sb07g000970.1, Sb06g029150.1, Sb06g008990.1, Sb05g020410.1, Sb04g036490.1, Sb03g034820.1, Sb02g029120.1, Sb02g029090.1, Sb02g026730.1, Sb02g026720.1, Sb01g050560.1, Sb02g007930.1, Sb02g031550.1, Sb02g036980.1, Sb02g036990.1, Sb06g004290.1, Sb06g020020.1, Sb04g028410.1

Identifier: THRDLCTCAT-PWY
Synonyms: threonine D-lactate catabolism; threonine catabolism
Pathway class: Threonine Degradation
Linked pathways: methylglyoxal -> methylglyoxal catabolism
Expected taxonomic range: Bacteria
Evidence: computational
